# RNA processing > RNA surveillance > mRNA deadenylation-dependent decay > mRNA deadenylation > CCR4-NOT complex > component NOT3/5

Organism: Lotus japonicus
Source: MapMan bin assignment (PLAZA 5.0)

Genes assigned to this bin (2):
- Lj1g0020713
- Lj5g0018859

Identifier: 16.4.2.1.2.5
Parent bin: RNA processing > RNA surveillance > mRNA deadenylation-dependent decay > mRNA deadenylation > CCR4-NOT complex
